Phosphonate and phosphinate metabolism in Cryptococcus neoformans
Subsystem of Cryptococcus neoformans var. grubii H99 (sysyboom/iCNG99), a genome-scale metabolic model of Cryptococcus neoformans. It holds 4 reactions and 3 genes.

1. CMP-2-aminoethylphosphonate:1,2-diacylglycerol (2-aminoethylphosphonyl)transferase, EC 2.7.8.1
   CMP-2-aminoethylphosphonate + 1,2-Diacyl-sn-glycerol => H+ + Diacylglyceryl-2-aminoethylphosphonate + CMP  (cytoplasm)
   Genes: CNAG_06543
   Note: homology;annotation

2. acetyl-CoA:3-phosphonopyruvate C-acetyltransferase, EC 2.3.3.19
   H2O + Acetyl-CoA + 3-Phosphonopyruvate => H+ + CoA + (R)-2-(Phosphonomethyl)malate  (cytoplasm)
   Genes: CNAG_01129

3. CTP:choline-phosphate cytidylyltransferase, EC 2.7.7.15
   N-Trimethyl-2-aminoethylphosphonate + CTP => H+ + Diphosphate + CMP-N-trimethyl-2-aminoethylphosphonate  (cytoplasm)
   Genes: CNAG_00424
   Note: homology;annotation

4. CMP-N-trimethyl-2-aminoethylphosphonate:1,2-diacylglycerol (N-trimethyl-2-aminoethylphosphonyl)transferase, EC 2.7.8.2
   CMP-N-trimethyl-2-aminoethylphosphonate + 1,2-Diacyl-sn-glycerol => Diacylglyceryl-N-trimethyl-2-aminoethylphosphonate + CMP  (cytoplasm)
   Genes: CNAG_06543